Tetrahydrofolate interconversion in Metamycoplasma subdolum

Class: One-carbon metabolism. Proteins placed by automatic annotation (unreviewed entries).

Member: glycine hydroxymethyltransferase (EC 2.1.2.1). Genes: glyA (JN00_0354, A0A3M0A253)
  (6R)-5,10-methylene-5,6,7,8-tetrahydrofolate + glycine + H2O = (6S)-5,6,7,8-tetrahydrofolate + L-serine [RHEA:15481]
Member: methenyltetrahydrofolate cyclohydrolase (EC 3.5.4.9); methylenetetrahydrofolate dehydrogenase (NADP(+)) (EC 1.5.1.5). Genes: folD (JN00_0298, A0A3M0A8B4)
  (6R)-5,10-methenyltetrahydrofolate + H2O = (6R)-10-formyltetrahydrofolate + H(+) [RHEA:23700]
  (6R)-5,10-methylene-5,6,7,8-tetrahydrofolate + NADP(+) = (6R)-5,10-methenyltetrahydrofolate + NADPH [RHEA:22812]
